Organism: Xenopus tropicalis

Inferred computationally, by protein orthology, from the curated human pathway; names of forms and residue numbers follow that pathway's proteins.

Steps:

Step 1: Formation of NR-MED1 Coactivator Complex
Equation: NR + med1l => NR-MED1 Coactivator Complex
Location: nucleoplasm
Where:
  NR = any of NR1D1, NR1H2, VDR, NR2C2, NR2F1, NR2F6, PGR, NR4A1, AR, ESR1, ESR2, ESRRG, HNF4A, HNF4G, RORA, RORB, PPARA, PPARD, RXRB, RXRG, ESRRA, ESRRB, THRA, THRB, NR5A1, NR0B1-1, NR1H4-1, NR1I3-1, NR2E3-1, NR3C2-1, NR5A2-1 (nr5a2), NR6A1-1, NRBF2-1, NR1I2-1, NR2C1, NR2E1, NR3C1-1
  NR-MED1 Coactivator Complex = complex of NR, med1l
References, PMID: 16751179, 15896744, 15175151, 11865025, 9653119, 10235266, 10542397

Members (38): ar, esr1, esr2, esrra, esrrb, esrrg, hnf4a, hnf4g, med1l, nr0b1, nr1d1, nr1h2, nr1h4, nr1i2, nr1i3, nr2c1, nr2c2, nr2e1, nr2e3, nr2f1, nr2f6, nr3c1, nr3c2, nr4a1, nr5a1, nr5a2, nr6a1, nrbf2, pgr, ppara, ppard, rora, rorb, rxrb, rxrg, thra, thrb, vdr

Name of the pathway: Nuclear Receptor transcription pathway
Reactome R-XTR-383280; GO: transcription initiation at RNA polymerase II promoter (GO:0006367)

Part of: Generic Transcription Pathway